Organism: Homo sapiens

Components:
1. LIMS1 (LIM and senescent cell antigen-like-containing domain protein 1, UniProt P48059)
2. PXN (Paxillin, UniProt P49023)
3. ILK (Scaffold protein ILK, UniProt Q13418)
4. RSU1 (Ras suppressor protein 1, UniProt Q15404)
5. LIMS2 (LIM and senescent cell antigen-like-containing domain protein 2, UniProt Q7Z4I7)
6. PARVG (Gamma-parvin, UniProt Q9HBI0)
7. PARVB (Beta-parvin, UniProt Q9HBI1)

hu.MAP: huMAP3_04827.1
Evidence: machine learning method evidence used in automatic assertion (ECO:0008004)

Complex: Predicted complex ILK-LIMS1-LIMS2-PARVB and others
Complex Portal accession: CPX-21593